# Lysine biosynthesis - Pseudomonas izuensis
KEGG pathway piz00300
Organism: Pseudomonas izuensis (Prokaryotes > Bacteria > other Gammaproteobacteria > Pseudomonas)
Derived from the reference map by orthology, which does not show that the pathway is active here.
Class: Metabolism > Amino acid metabolism

## Lysine biosynthesis, succinyl-DAP pathway, aspartate => lysine (module M00016, complete in this genome)
Step 1: L-Aspartate => 4-Phospho-L-aspartate. ATP + L-Aspartate <=> ADP + 4-Phospho-L-aspartate (R00480, EC 2.7.2.4). Catalysed by aspartate kinase: LAB08_R47350.
Step 2: 4-Phospho-L-aspartate => L-Aspartate 4-semialdehyde. L-Aspartate 4-semialdehyde + Orthophosphate + NADP+ <=> 4-Phospho-L-aspartate + NADPH + H+ (R02291, EC 1.2.1.11). Catalysed by aspartate-semialdehyde dehydrogenase: asd (LAB08_R17940).
Step 3: L-Aspartate 4-semialdehyde => (2S,4S)-4-Hydroxy-2,3,4,5-tetrahydrodipicolinate. L-Aspartate 4-semialdehyde + Pyruvate <=> (2S,4S)-4-Hydroxy-2,3,4,5-tetrahydrodipicolinate + H2O (R10147, EC 4.3.3.7). Catalysed by 4-hydroxy-tetrahydrodipicolinate synthase: LAB08_R12880, dapA (LAB08_R22600), dapA (LAB08_R37540).
Step 4: (2S,4S)-4-Hydroxy-2,3,4,5-tetrahydrodipicolinate => 2,3,4,5-Tetrahydrodipicolinate. 2,3,4,5-Tetrahydrodipicolinate + NAD+ + H2O <=> (2S,4S)-4-Hydroxy-2,3,4,5-tetrahydrodipicolinate + NADH + H+ (R04198, EC 1.17.1.8). Catalysed by 4-hydroxy-tetrahydrodipicolinate reductase: dapB (LAB08_R06910). Alternatively: 2,3,4,5-Tetrahydrodipicolinate + NADP+ + H2O <=> (2S,4S)-4-Hydroxy-2,3,4,5-tetrahydrodipicolinate + NADPH + H+ (R04199, EC 1.17.1.8). Catalysed by 4-hydroxy-tetrahydrodipicolinate reductase: dapB.
Step 5: 2,3,4,5-Tetrahydrodipicolinate => N-Succinyl-2-L-amino-6-oxoheptanedioate. Succinyl-CoA + 2,3,4,5-Tetrahydrodipicolinate + H2O <=> CoA + N-Succinyl-2-L-amino-6-oxoheptanedioate (R04365, EC 2.3.1.117). Catalysed by 2,3,4,5-tetrahydropyridine-2,6-dicarboxylate N-succinyltransferase: dapD (LAB08_R10780).
Step 6: N-Succinyl-2-L-amino-6-oxoheptanedioate <=> N-Succinyl-LL-2,6-diaminoheptanedioate. N-Succinyl-LL-2,6-diaminoheptanedioate + 2-Oxoglutarate <=> N-Succinyl-2-L-amino-6-oxoheptanedioate + L-Glutamate (R04475, EC 2.6.1.17). Catalysed by acetylornithine/N-succinyldiaminopimelate aminotransferase: LAB08_R08910, LAB08_R55670; N-succinyldiaminopimelate aminotransferase: dapC (LAB08_R10810).
Step 7: N-Succinyl-LL-2,6-diaminoheptanedioate => LL-2,6-Diaminoheptanedioate. N-Succinyl-LL-2,6-diaminoheptanedioate + H2O <=> Succinate + LL-2,6-Diaminoheptanedioate (R02734, EC 3.5.1.18). Catalysed by succinyl-diaminopimelate desuccinylase: dapE (LAB08_R10730).
Step 8: LL-2,6-Diaminoheptanedioate <=> meso-2,6-Diaminoheptanedioate (R02735, EC 5.1.1.7). Catalysed by diaminopimelate epimerase: LAB08_R41580, dapF (LAB08_R58690).
Step 9: meso-2,6-Diaminoheptanedioate => L-Lysine. meso-2,6-Diaminoheptanedioate <=> L-Lysine + CO2 (R00451, EC 4.1.1.20). Catalysed by diaminopimelate decarboxylase: lysA (LAB08_R58680).

## Further reactions
- meso-2,6-Diaminoheptanedioate => UDP-N-acetylmuramoyl-L-alanyl-gamma-D-glutamyl-meso-2,6-diaminopimelate. ATP + UDP-N-acetylmuramoyl-L-alanyl-D-glutamate + meso-2,6-Diaminoheptanedioate <=> ADP + Orthophosphate + UDP-N-acetylmuramoyl-L-alanyl-gamma-D-glutamyl-meso-2,6-diaminopimelate (R02788, EC 6.3.2.13). Catalysed by UDP-N-acetylmuramoyl-L-alanyl-D-glutamate--2,6-diaminopimelate ligase: LAB08_R50790.
- UDP-N-acetylmuramoyl-L-alanyl-gamma-D-glutamyl-meso-2,6-diaminopimelate => UDP-N-acetylmuramoyl-L-alanyl-D-glutamyl-6-carboxy-L-lysyl-D-alanyl-D-alanine. ATP + UDP-N-acetylmuramoyl-L-alanyl-gamma-D-glutamyl-meso-2,6-diaminopimelate + D-Alanyl-D-alanine <=> ADP + Orthophosphate + UDP-N-acetylmuramoyl-L-alanyl-D-glutamyl-6-carboxy-L-lysyl-D-alanyl-D-alanine (R04617, EC 6.3.2.10). Catalysed by UDP-N-acetylmuramoyl-tripeptide--D-alanyl-D-alanine ligase: LAB08_R50780.
- L-Homoserine <=> L-Aspartate 4-semialdehyde. L-Homoserine + NAD+ <=> L-Aspartate 4-semialdehyde + NADH + H+ (R01773, EC 1.1.1.3). Catalysed by homoserine dehydrogenase: LAB08_R28940, LAB08_R49930.
- L-Homoserine <=> L-Aspartate 4-semialdehyde. L-Homoserine + NADP+ <=> L-Aspartate 4-semialdehyde + NADPH + H+ (R01775, EC 1.1.1.3). Catalysed by homoserine dehydrogenase: LAB08_R28940, LAB08_R49930.

## Compounds on the reference map, across all species
Acetyl-CoA; 2-Oxoglutarate; L-Lysine; L-Aspartate; L-Homoserine; 2-Oxoadipate; L-Aspartate 4-semialdehyde; N6-(L-1,3-Dicarboxypropyl)-L-lysine; LL-2,6-Diaminoheptanedioate; meso-2,6-Diaminoheptanedioate; L-2-Aminoadipate; (R)-2-Hydroxybutane-1,2,4-tricarboxylate; 4-Phospho-L-aspartate; L-2-Amino-6-oxoheptanedioate; 2,3,4,5-Tetrahydrodipicolinate; (Z)-But-1-ene-1,2,4-tricarboxylate; L-2-Aminoadipate 6-semialdehyde; N6-Acetyl-LL-2,6-diaminoheptanedioate; N-Succinyl-LL-2,6-diaminoheptanedioate; N-Succinyl-2-L-amino-6-oxoheptanedioate; UDP-N-acetylmuramoyl-L-alanyl-gamma-D-glutamyl-meso-2,6-diaminopimelate; UDP-N-acetylmuramoyl-L-alanyl-D-glutamyl-6-carboxy-L-lysyl-D-alanyl-D-alanine; alpha-Aminoadipoyl-S-acyl enzyme; N-Acetyl-L-2-amino-6-oxopimelate; L-2-Aminoadipate adenylate; Homoisocitrate; L-Pyrrolysine; LysW-gamma-L-alpha-aminoadipate; LysW-gamma-L-alpha-aminoadipyl 6-phosphate; LysW-gamma-L-alpha-aminoadipate 6-semialdehyde; LysW-gamma-L-lysine; (2S,4S)-4-Hydroxy-2,3,4,5-tetrahydrodipicolinate; (2R,3R)-3-Methylornithine; (2R,3R)-3-Methylornithinyl-N6-lysine; (2R,3R)-3-Methylglutamyl-5-semialdehyde-N6-lysine

## Modules complete in this genome
- Lysine biosynthesis, succinyl-DAP pathway, aspartate => lysine (M00016)

## Related pathways
- Glycolysis / Gluconeogenesis; Citrate cycle (TCA cycle); Alanine, aspartate and glutamate metabolism; Glycine, serine and threonine metabolism; Lysine degradation; Peptidoglycan biosynthesis; Pyruvate metabolism
